Organism: Cupriavidus metallidurans CH34. Proteins placed by automatic annotation (unreviewed entries).

Sub-pathway: dimethylallyl diphosphate from (2E)-4-hydroxy-3-methylbutenyl diphosphate
Step 1 of 1: 4-hydroxy-3-methylbut-2-enyl diphosphate reductase (EC 1.17.7.4). Genes: ispH (Rmet_4169, Q1LFP0)
  isopentenyl diphosphate + 2 oxidized [2Fe-2S]-[ferredoxin] + H2O = (2E)-4-hydroxy-3-methylbut-2-enyl diphosphate + 2 reduced [2Fe-2S]-[ferredoxin] + 2 H(+) [RHEA:24488]
  dimethylallyl diphosphate + 2 oxidized [2Fe-2S]-[ferredoxin] + H2O = (2E)-4-hydroxy-3-methylbut-2-enyl diphosphate + 2 reduced [2Fe-2S]-[ferredoxin] + 2 H(+) [RHEA:24825]
Step 1 of 1: 4-hydroxy-3-methylbut-2-enyl diphosphate reductase (EC 1.17.7.4). Genes: ispH (Rmet_2868, Q1LJD5)
  dimethylallyl diphosphate + 2 oxidized [2Fe-2S]-[ferredoxin] + H2O = (2E)-4-hydroxy-3-methylbut-2-enyl diphosphate + 2 reduced [2Fe-2S]-[ferredoxin] + 2 H(+) [RHEA:24825]
  isopentenyl diphosphate + 2 oxidized [2Fe-2S]-[ferredoxin] + H2O = (2E)-4-hydroxy-3-methylbut-2-enyl diphosphate + 2 reduced [2Fe-2S]-[ferredoxin] + 2 H(+) [RHEA:24488]

Pathway: dimethylallyl diphosphate biosynthesis (isoprenoid biosynthesis) in Cupriavidus metallidurans CH34.
